EMBL GEMs Riemerella columbina DSM 16469, a genome-scale metabolic model of Riemerella columbina DSM 16469: subsystems with one or two reactions
The model file names no subsystems; reactions are grouped by the subsystem or pathway that their identifiers have in BiGG, VMH, KEGG or MetaCyc, so a group may be only a fragment of its pathway.

- 2-Oxoglutarate + H+ + Isochorismate => 2-Succinyl-6-hydroxy-2,4-cyclohexadiene-1-carboxylate + CO2 + Pyruvate in the cytosol. 2 succinyl 6 hydroxy 2 4 cyclohexadiene 1 carboxylate synthase (EC 2.2.1.9, 2.5.1.64, 4.1.1.71), encoded by WP_018674735.1.
Subsystem: Ubiquinone and other terpenoid-quinone biosynthesis

- 4-Aminobutanal + H2O + NADP+ => 4-Aminobutanoate + 2 H+ + NADPH in the cytosol. 4-Aminobutyraldehyde:NAD+ oxidoreductase (EC 1.2.1.3), no gene assigned.
Subsystem: Urea cycle and metabolism of amino groups

- CoA + H2O => 2 H+ + Pantetheine 4'-phosphate + Adenosine 3',5'-bisphosphate in the cytosol. Acyl Carrier Protein Synthase (EC 3.6.1.-), encoded by WP_018676670.1.
- D-4'-Phosphopantothenate + CTP + L-Cysteine => N-((R)-4-Phosphopantothenoyl)-L-cysteine + CDP + H+ + Phosphate in the cytosol. Phosphopantothenate-cysteine ligase (EC 6.3.2.5), encoded by WP_018674982.1.
Subsystem: Vitamins and Cofactor Biosynthesis

- Acetate + ATP + CoA => Acetyl-CoA + AMP + Diphosphate in the cytosol. Acetyl-CoA synthetase (EC 6.2.1.1), encoded by WP_018676187.1.
Subsystem: Pyruvate metabolism

- ATP + Deoxycytidine => ADP + DCMP + H+ in the cytosol. Deoxycytidine kinase (EC 2.7.1.145, 2.7.1.213, 2.7.1.74), encoded by WP_018674555.1.
Subsystem: Nucleotides and nucleic acids

- DAMP + DATP <=> 2 DADP in the cytosol. Adenylate kinase (d form), encoded by WP_018675555.1.
Subsystem: Nucleotides

- 5-amino-1-(5-phospho-D-ribosyl)imidazole + CO2 <=> 5-amino-1-(5-phospho-D-ribosyl)imidazole-4-carboxylate + H+ in the cytosol. Phosphoribosylaminoimidazole carboxylase (EC 4.1.1.21), encoded by WP_018675081.1 and WP_018675082.1.
Subsystem: IMP Biosynthesis

- NAD+ + Dihydrolipoamide => H+ + NADH + Lipoamide in the cytosol. Pyruvate dehydrogenase (dihydrolipoamide dehydrogenase) reversible (EC 1.8.1.4), encoded by WP_018675609.1 or WP_018676295.1.
- 2-Oxoglutarate + H+ + Lipoamide <=> CO2 + S Succinyldihydrolipoamide in the cytosol. Oxoglutarate dehydrogenase (lipoamide) (EC 1.2.4.2), encoded by WP_018676360.1.
Subsystem: TCA cycle

- D-Glyceraldehyde + H+ + NADPH => Glycerol + NADP+ in the cytosol. Alcohol dehydrogenase  glycerol  NADP (EC 1.1.1.72), encoded by WP_018676267.1.
Subsystem: Glycerolipid metabolism

- Chorismate + Ammonium => Anthranilate + H+ + H2O + Pyruvate in the cytosol. Anthranilate synthase 2 (EC 4.1.3.27), encoded by WP_018676571.1 and WP_018676572.1.
Subsystem: Phenylalanine, tyrosine and tryptophan biosynthesis

- Hydrogen sulfide + L-Serine => L-Cysteine + H2O in the cytosol. L-cysteine (EC 4.2.1.22), encoded by WP_026315465.1.
- Glycine + H+ + Lipoylprotein => CO2 + S Aminomethyldihydrolipoylprotein in the cytosol. Glycine-cleavage complex (EC 1.4.4.2), no gene assigned.
Subsystem: Glycine, serine and threonine metabolism

- ATP + Deoxyadenosine => ADP + DAMP + H+ in the cytosol. Deoxyadenosine kinase (EC 2.7.1.76), encoded by WP_018674555.1.
Subsystem: Purine metabolism

- Dihydroneopterin => Glycolaldehyde + 2 Amino 4 hydroxy 6 hydroxymethyl 7 8 dihydropteridine in the cytosol. Dihydroneopterin aldolase, encoded by WP_018675429.1.
Subsystem: Folate biosynthesis

- Farnesyl diphosphate + 7 Isopentenyl diphosphate => 7 Diphosphate + All trans Decaprenyl diphosphate in the cytosol. Decaprenyl synthase (EC 2.5.1.91), encoded by WP_018675246.1.
- Isopentenyl diphosphate + All trans Decaprenyl diphosphate => Diphosphate + Undecaprenyl diphosphate in the cytosol. Undecaprenyl-diphosphate synthase, encoded by WP_018675246.1.
Subsystem: Polyprenyl Metabolism

- ATP + 9 CoA + 8 FAD + 8 H2O + 8 NAD+ + Octadecanoate (n-C18:0) => 9 Acetyl-CoA + AMP + 8 FADH2 + 8 H+ + 8 NADH + Diphosphate in the cytosol. Fatty acid oxidation (octadecanoate), no gene assigned.
Subsystem: Fatty Acid Metabolism

- H2O + Formamide => Formate + Ammonium in the cytosol. FORAMD (EC 3.5.1.49), no gene assigned.
Subsystem: Carbohydrates and related molecules

- 5,6,7,8-Tetrahydrofolate + S Aminomethyldihydrolipoylprotein => 5,10-Methylenetetrahydrofolate + Ammonium + Dihydrolipolprotein in the cytosol. Glycine cleavage complex (EC 2.1.2.10), encoded by WP_018674590.1 or (WP_018674590.1 and WP_018675719.1).
Subsystem: One carbon pool by folate

- 5 L Glutamyl L alanine => L-Alanine + 5-Oxoproline in the cytosol. GGLUCT2, no gene assigned.
Subsystem: Membrane Metabolism

- H2O + Tryptophanyl-beta-D-glucuronide => D-Glucuronate + H+ + L-Tryptophan in the cytosol. Beta-glucuronidase (tryptophanyl), no gene assigned.
- L-Tryptophan + UDP-D-glucuronate <=> UDP + Tryptophanyl-beta-D-glucuronide in the cytosol. Glucuronosyltransferase (tryptophanyl), no gene assigned.
Subsystem: Galactose metabolism

- 5 H2O + Beta-1,3/1,4-glucan (Barley, n=6, Glc beta1->3,4 Glc) => 6 D-Glucose in the cytosol. Glucan hydrolysis by beta-1,4- and beta-1,3 glucosidase, no gene assigned.
Subsystem: Glucan Metabolism

- 2 Glyoxylate + H+ => 2-Hydroxy-3-oxopropanoate + CO2 in the cytosol. Glyoxalate carboligase (EC 4.1.1.47), no gene assigned.
Subsystem: Glyoxylate Metabolism

- H2O + (R)-S-Lactoylglutathione => Reduced glutathione + H+ + D-Lactate in the cytosol. Hydroxyacylglutathione hydrolase (EC 3.1.2.6), encoded by WP_018674966.1 or WP_018675013.1.
- Dihydroxyacetone phosphate => Methylglyoxal + Phosphate in the cytosol. Methylglyoxal synthase (EC 4.2.3.3), encoded by WP_018676290.1 (can also be spontaneous).
Subsystem: Methylglyoxal Metabolism

- (R)-S-Lactoylglutathione <=> Reduced glutathione + Methylglyoxal in the cytosol. Glyoxalase I; Ni-dependent (EC 4.4.1.5), no gene assigned.
Subsystem: Calvin cycle/Pentose phosphate pathway

- 2 Reduced glutathione + Hydrogen peroxide => Oxidized glutathione + 2 H2O in the cytosol. Glutathione peridoxase (EC 1.11.1.9), encoded by WP_018676544.1.
- ATP + 2 H2O + 5-Oxoproline => ADP + L-Glutamate + H+ + Phosphate in the cytosol. 5-Oxoproline amidohydrolase (ATP-hydrolysing) (ir) (EC 3.5.2.9), no gene assigned.
Subsystem: Glutathione metabolism

- L-Alanine + Reduced glutathione => Cys-Gly + 5 L Glutamyl L alanine in the cytosol. G glutamyltransferase (EC 2.3.2.2), encoded by WP_018676578.1.
Subsystem: Other Amino Acid Metabolism

- CO2 + H2O <=> H+ + Bicarbonate in the cytosol. HCO3 equilibration reaction (EC 4.2.1.1), encoded by WP_018674756.1 or WP_018674758.1 (can also be spontaneous).
Subsystem: Butanoate metabolism

- Hydroxymethylglutaryl CoA => Acetoacetate + Acetyl-CoA in the cytosol. Hydroxymethylglutaryl-CoA lyase (EC 4.1.3.4), encoded by WP_018674774.1.
Subsystem: Terpenoid backbone biosynthesis

- Acetyl-CoA + 22 H+ + 8 Malonyl-CoA + 15 NADPH => 8 CO2 + 9 CoA + 7 H2O + 15 NADP+ + Octadecenoate (n-C18:1) in the cytosol. B-ketoacyl synthetase (n-C18:1), encoded by WP_018675115.1 and WP_018676715.1.
- Acetyl-CoA + 19 H+ + 7 Malonyl-CoA + 13 NADPH => 7 CO2 + 8 CoA + 6 H2O + Hexadecenoate (n-C16:1) + 13 NADP+ in the cytosol. B-ketoacyl synthetase (n-C16:1), encoded by WP_018675115.1 and WP_018676715.1.
Subsystem: Fatty acid synthesis

- Acetyl-CoA + 20 H+ + 7 Malonyl-CoA + 14 NADPH => 7 CO2 + 8 CoA + 6 H2O + Hexadecanoate (n-C16:0) + 14 NADP+ in the cytosol. B-ketoacyl synthetase (palmitate, n-C16:0) (EC 2.3.1.85), encoded by WP_018675115.1 and WP_018676715.1.
Subsystem: Fatty acid elongation

- GTP + H+ + D-Mannose 1-phosphate => GDP-D-mannose + Diphosphate in the cytosol. Mannose 1 phosphate guanylyltransferase (EC 2.7.7.13), encoded by WP_018674983.1.
Subsystem: Fructose and mannose metabolism

- CoA + NAD+ + Propanal <=> H+ + NADH + Propanoyl-CoA in the cytosol. Methylmalonate-semialdehyde dehydrogenase (propanol) (EC 1.2.1.87), no gene assigned.
Subsystem: 1 2 Propanediol Catabolism

- H+ + Nicotinate + 5-Phospho-alpha-D-ribose 1-diphosphate => Nicotinate D-ribonucleotide + Diphosphate in the cytosol. NAPRTase (EC 2.4.2.11), encoded by WP_018675500.1.
Subsystem: Nicotinate and nicotinamide metabolism

- H+ + Ammonia <=> Ammonium in the cytosol. Ammomnium proton dissociation, spontaneous (no gene).
Subsystem: Other

- ATP + H2O => ADP + H+ + Phosphate in the cytosol. Nucleoside-triphosphatase (ATP) (EC 3.6.4.9), encoded by WP_018675252.1 or WP_018675927.1 or WP_018676065.1.
- ATP + H2O => ADP + H+ + Phosphate in the cytosol. ATP maintenance requirement (EC 3.6.1.15, 3.6.1.3, 3.6.1.5), spontaneous (no gene).
Subsystem: Biomass and maintenance functions

- Nitrate + Reduced thioredoxin => H2O + Nitrite + Oxidized thioredoxin in the cytosol. NTRARz, encoded by WP_018676292.1.
Subsystem: Nitrite metabolism

- H+ + Oxalate => CO2 + Formate in the cytosol. Oxalate decarboxylase (EC 4.1.1.2), no gene assigned.
Subsystem: Photorespiration/Glyoxylate Degredation

- H+ + Pyruvate + Lipoamide => CO2 + S-Acetyldihydrolipoamide in the cytosol. Pyruvate dehydrogenase (lipoamide) (EC 1.2.4.1), encoded by WP_018676295.1.
- CoA + S-Acetyldihydrolipoamide <=> Acetyl-CoA + Dihydrolipoamide in the cytosol. Pyruvate dehydrogenase (dihydrolipoamide) reversible (EC 2.3.1.12), no gene assigned.
Subsystem: Gluconeogenesis

- ATP + Diphosphate => ADP + Inorganic triphosphate in the cytosol. Polyphosphate kinase, encoded by WP_018675075.1 or WP_018676793.1.
- ATP + Phosphate => ADP + Diphosphate in the cytosol. Polyphosphate kinase, encoded by WP_018675075.1 or WP_018676793.1.
Subsystem: Respiration

- H+ [extracellular space] + Ribitol [extracellular space] => H+ [cytosol] + Ribitol [cytosol]. Ribitol transport in via proton symporter, no gene assigned.
- NAD+ + Ribitol <=> H+ + NADH + D-Ribulose in the cytosol. Ribitol dehydrogenase (EC 1.1.1.56), no gene assigned.
Subsystem: Pentose and glucuronate interconversions

- Pyruvate + L-Serine <=> L-Alanine + Hydroxypyruvate in the cytosol. Serine-pyruvate aminotransferase (EC 2.6.1.51), no gene assigned.
Subsystem: Alanine, aspartate and glutamate metabolism

- 4 H+ + 3 NADPH + Sulfite => 3 H2O + Hydrogen sulfide + 3 NADP+ in the cytosol. Sulfite reductase  NADPH2 (EC 1.8.1.2), encoded by WP_018676711.1.
Subsystem: Phosphate and sulfur

- DTDP-L-rhamnose + NADP+ <=> DTDP-4-dehydro-6-deoxy-L-mannose + H+ + NADPH in the cytosol. DTDP-4-dehydrorhamnose reductase (EC 1.1.1.133), encoded by WP_018675241.1.
Subsystem: Lipopolysaccharide biosynthesis

- Hydrogen peroxide + Reduced thioredoxin => 2 H2O + Oxidized thioredoxin in the cytosol. Hydrogen peroxide reductase (thioredoxin) (EC 1.11.1.16), encoded by (WP_018675202.1 and WP_018676677.1) or (WP_018675202.1 and WP_026315612.1).
Subsystem: Cofactor and Prosthetic Group Metabolism

- H+ + NADH + O2 + Toluene => H2O + NAD+ + Benzyl alcohol in the cytosol. Toluene monooxygenase  pWW0 (EC 1.14.13, 1.14.13.), no gene assigned.
Subsystem: Aromatic Compounds Degradation, Toluene Pathway